A KEGG organism pathway
Organism: Geospiza fortis (medium ground-finch) (Eukaryotes > Animals > Birds > Passeriformes)
The steps and any description are KEGG's general ones. This genome's genes are matched to them by orthology.

## Interactions and regulation (reference wiring, genes placed by orthology)
RAD50 binds MRE11 and RBBP8.
RAD50 is linked to NBN (relation type not given).
RBBP8 binds MRE11.
BRCA1 binds BARD1, RBBP8, PALB2 and ABRAXAS1.
BRCA1 is linked to BRCA2 (relation type not given).
PALB2 binds BRCA2.
BABAM1 binds BABAM2, BRCC3 and ABRAXAS1.
BABAM1 is linked to UIMC1 (relation type not given).
SYCP3 inhibits BRCA2.

## Genes
RAD50 (102037092): RAD50 double strand break repair protein [K10866; EC 3.6.-.-]
MRE11 (102033534): MRE11 homolog, double strand break repair nuclease [K10865]
NBN (102045573): nibrin [K10867]
BRCA1 (102034543): BRCA1, DNA repair associated [K10605; EC 2.3.2.27]
BARD1 (102040004): BRCA1 associated RING domain 1 [K10683]
RBBP8 (102038379): RB binding protein 8, endonuclease [K20773; EC 3.1.-.-]
TOPBP1 (102037384): topoisomerase (DNA) II binding protein 1 [K10728]
ABRAXAS1 (102037473): family with sequence similarity 175 member A [K20774]
UIMC1 (102040996): ubiquitin interaction motif containing 1 [K20775]
BABAM1 (102033644): BRISC and BRCA1 A complex member 1 [K20776]
BABAM2 (102032483): brain and reproductive organ-expressed (TNFRSF1A modulator) [K12173]
BRCC3 (102033828): BRCA1/BRCA2-containing complex subunit 3 [K11864; EC 3.4.19.-]
PALB2 (102042416): partner and localizer of BRCA2 [K10897]
BRCA2 (102044477): BRCA2, DNA repair associated [K08775]
SYCP3 (102033158): synaptonemal complex protein 3 [K19528]
RPA1 (102035638): replication protein A1 [K07466]
RPA2 (102045203): replication protein A2 [K10739]
RPA3 (102042281): replication protein A3 [K10740]
RAD51 (102032625): RAD51 recombinase [K04482]
RAD52 (102042623): RAD52 homolog, DNA repair protein [K10873]
RAD51B (102042005): RAD51 paralog B [K10869]
RAD51C (102034630): RAD51 paralog C [K10870]
RAD51D (102036891): RAD51 paralog D [K10871]
XRCC2 (102031560): X-ray repair cross complementing 2 [K10879]
XRCC3 (102035162): X-ray repair cross complementing 3 [K10880]
RAD54L (102032278): RAD54-like (S. cerevisiae) [K10875; EC 5.6.2.-]
RAD54B (102042186): RAD54 homolog B (S. cerevisiae) [K10877; EC 5.6.2.-]
POLD2 (102040412): DNA polymerase delta 2, accessory subunit [K02328]
POLD3 (102037857): DNA polymerase delta 3, accessory subunit [K03504]
BLM (102035923): Bloom syndrome RecQ like helicase [K10901; EC 5.6.2.4]
TOP3A (102036316): topoisomerase (DNA) III alpha [K03165; EC 5.6.2.1]
TOP3B (102043572): topoisomerase (DNA) III beta [K03165; EC 5.6.2.1]
EME1 (102035346): essential meiotic structure-specific endonuclease 1 [K10882; EC 3.1.22.-]

Name of this pathway: Homologous recombination - Geospiza fortis (medium ground-finch)
KEGG pathway gfr03440
Class: Genetic Information Processing > Replication and repair

Homologous recombination (HR) is essential for the accurate repair of DNA double-strand breaks (DSBs), potentially lethal lesions. HR takes place in the late S-G2 phase of the cell cycle and involves the generation of a single-stranded region of DNA, followed by strand invasion, formation of a Holliday junction, DNA synthesis using the intact strand as a template, branch migration and resolution. It is investigated that RecA/Rad51 family proteins play a central role. The breast cancer susceptibility protein Brca2 and the RecQ helicase BLM (Bloom syndrome mutated) are tumor suppressors that maintain genome integrity, at least in part, through HR.
